Organism: Homo sapiens

Components:
1. TNNC2 (Troponin C, skeletal muscle, UniProt P02585)
2. MYH14 (Myosin-14, UniProt Q7Z406)
3. NAP1L5 (Nucleosome assembly protein 1-like 5, UniProt Q96NT1)
4. SH3BGRL2 (SH3 domain-binding glutamic acid-rich-like protein 2, UniProt Q9UJC5)

Evidence: machine learning method evidence used in automatic assertion (ECO:0008004)

Complex: Predicted complex MYH14-NAP1L5-SH3BGRL2-TNNC2
Complex Portal accession: CPX-26104